Organism: Halobacteroides halobius DSM 5150. Proteins placed by automatic annotation (unreviewed entries).

Sub-pathway: prephenate from chorismate
Step 1 of 1: chorismate mutase (EC 5.4.99.5). Genes: Halha_1409 (L0KAH2)
  chorismate = prephenate [RHEA:13897]

Pathway: prephenate biosynthesis (metabolic intermediate biosynthesis) in Halobacteroides halobius DSM 5150.
